Organism: Homo sapiens

Components:
1. WWP2 (NEDD4-like E3 ubiquitin-protein ligase WWP2, UniProt O00308)
2. NUDT21 (Cleavage and polyadenylation specificity factor subunit 5, UniProt O43809)
3. CPSF6 (Cleavage and polyadenylation specificity factor subunit 6, UniProt Q16630)
4. TMEM255A (Transmembrane protein 255A, UniProt Q5JRV8)
5. RC3H1 (Roquin-1, UniProt Q5TC82)
6. LDLRAD3 (Low-density lipoprotein receptor class A domain-containing protein 3, UniProt Q86YD5)
7. USP6NL (USP6 N-terminal-like protein, UniProt Q92738)
8. WWP1 (NEDD4-like E3 ubiquitin-protein ligase WWP1, UniProt Q9H0M0)
9. TMEM51 (Transmembrane protein 51, UniProt Q9NW97)

hu.MAP: huMAP3_09881.1
Evidence: machine learning method evidence used in automatic assertion (ECO:0008004)

Complex: Predicted complex CPSF6-LDLRAD3-NUDT21-RC3H1 and others
Complex Portal accession: CPX-20377